Organism: Rhodococcus gordoniae. Proteins placed by automatic annotation (unreviewed entries).

Other members. Genes: prcA2 (NCTC13296_00957, A0A379LVN9), pup (NCTC13296_00955, A0A379LW64), pafA (NCTC13296_00959, A0A379LX69), prcB (NCTC13296_00956, A0A379LXR8)

Pathway: proteasomal Pup-dependent pathway (protein degradation) in Rhodococcus gordoniae.
